DUMP biosynthesis in Leptothrix ochracea L12

Class: Pyrimidine metabolism. Proteins placed by automatic annotation (unreviewed entries).

Sub-pathway: dUMP from dCTP (dUTP route)
Step 1 of 2: dCTP deaminase (EC 3.5.4.13). Genes: dcd (LepocDRAFT_00004360, I4Z660)
  dCTP + H2O + H(+) = dUTP + NH4(+) [RHEA:22680]
